# Protein biosynthesis > ribosome biogenesis > small ribosomal subunit (SSU) > SSU proteome > component RPS19

Organism: Cucumis sativus L.
Source: MapMan bin assignment (PLAZA 5.0)

Genes assigned to this bin (3):
- CsaV3_3G017840
- CsaV3_7G028170
- CsaV3_5G038460

Identifier: 17.1.3.1.21
Parent bin: Protein biosynthesis > ribosome biogenesis > small ribosomal subunit (SSU) > SSU proteome
